A KEGG organism pathway
Organism: Thermodesulfomicrobium sp. WS (Prokaryotes > Bacteria > Thermodesulfobacteriota > Thermodesulfomicrobium)
Derived from the reference map by orthology, which does not show that the pathway is active here.

## Reactions
  UDP-glucose <=> UDP-glucuronate. UDP-glucose + H2O + 2 NAD+ <=> UDP-glucuronate + 2 NADH + 2 H+ (R00286, EC 1.1.1.22). Catalysed by UDPglucose 6-dehydrogenase: ugd (TDMWS_18530).
  D-Glucose 1-phosphate => UDP-glucose. UTP + D-Glucose 1-phosphate <=> Diphosphate + UDP-glucose (R00289, EC 2.7.7.9). Catalysed by UTP--glucose-1-phosphate uridylyltransferase: galU (TDMWS_12150), TDMWS_14900.
  D-Ribulose 5-phosphate <=> D-Xylulose 5-phosphate (R01529, EC 5.1.3.1). Catalysed by ribulose-phosphate 3-epimerase: rpe (TDMWS_04910).
  D-Ribulose 1-phosphate <=> Glycerone phosphate + Glycolaldehyde (R12696, EC 4.1.2.17). Catalysed by L-fuculose-phosphate aldolase: TDMWS_20580.

## Compounds on the reference map, across all species
Pyruvate; 2-Oxoglutarate; UDP-glucose; D-Glucose 1-phosphate; Glycerone phosphate; Glycerol; UDP-glucuronate; D-Xylose; D-Glucuronate; D-Ribulose 5-phosphate; 2-Dehydro-3-deoxy-D-gluconate; D-Arabinose; D-Xylulose 5-phosphate; L-Arabinose; Glycolaldehyde; D-Ribulose; D-Xylulose; L-Xylulose; D-Galacturonate; Xylitol; 2,5-Dioxopentanoate; Pectate; Ribitol; D-Lyxose; D-Xylonate; L-Ribulose; D-Mannonate; L-Arabitol; D-Tagaturonate; 3-Dehydro-L-gulonate; Pectin; CDP-ribitol; L-Gulonate; D-Altronate; D-Fructuronate; D-Ribitol 5-phosphate; L-Ribulose 5-phosphate; L-Lyxose; D-Arabitol; D-Xylonolactone; Digalacturonate; L-Glyceraldehyde; D-Xylono-1,4-lactone; beta-D-Glucuronoside; L-Xylulose 5-phosphate; 2-Dehydro-3-deoxy-D-xylonate; 5-Dehydro-4-deoxy-D-glucuronate; (4S)-4,6-Dihydroxy-2,5-dioxohexanoate; (4R,5S)-4,5,6-Trihydroxy-2,3-dioxohexanoate; D-Glucuronate 1-phosphate; L-Xylonate; L-Lyxonate; 4-(4-Deoxy-alpha-D-gluc-4-enuronosyl)-D-galacturonate; L-Xylulose 1-phosphate; 3-Dehydro-L-gulonate 6-phosphate; L-Galactonate; 2-Dehydro-3-deoxy-L-galactonate; D-Ribulose 1-phosphate; 4-Deoxy-L-threo-hex-4-enopyranuronate

The pathway described above: Pentose and glucuronate interconversions - Thermodesulfomicrobium sp. WS
KEGG pathway thew00040
Class: Metabolism > Carbohydrate metabolism

## Related pathways
  Glycolysis / Gluconeogenesis; Citrate cycle (TCA cycle); Pentose phosphate pathway; Galactose metabolism; Ascorbate and aldarate metabolism; Amino sugar and nucleotide sugar metabolism; Glycerolipid metabolism; Inositol phosphate metabolism; Riboflavin metabolism
